Coenzyme A biosynthesis in Siminovitchia fortis

Class: Cofactor biosynthesis. Proteins placed by automatic annotation (unreviewed entries).

Sub-pathway: CoA from (R)-pantothenate
Step 1 of 5: pantothenate kinase (EC 2.7.1.33). Genes: coaX (D4N35_016500, A0A443IK54)
  (R)-pantothenate + ATP = (R)-4'-phosphopantothenate + ADP + H(+) [RHEA:16373]
Step 3 of 5: phosphopantothenoylcysteine decarboxylase (EC 4.1.1.36); phosphopantothenate--cysteine ligase (CTP) (EC 6.3.2.5). Genes: coaBC (D4N35_002595, A0A443J0E6)
  N-[(R)-4-phosphopantothenoyl]-L-cysteine + H(+) = (R)-4'-phosphopantetheine + CO2 [RHEA:16793]
  (R)-4'-phosphopantothenate + L-cysteine + CTP = N-[(R)-4-phosphopantothenoyl]-L-cysteine + CMP + diphosphate + H(+) [RHEA:19397]
Step 4 of 5: pantetheine-phosphate adenylyltransferase (EC 2.7.7.3). Genes: coaD (D4N35_012020, A0A443IQE6)
  (R)-4'-phosphopantetheine + ATP + H(+) = 3'-dephospho-CoA + diphosphate [RHEA:19801]
Step 5 of 5: dephospho-CoA kinase (EC 2.7.1.24). Genes: coaE (D4N35_014755, A0A443ILC9)
  3'-dephospho-CoA + ATP = ADP + CoA + H(+) [RHEA:18245]
